EMBL GEMs Algoriphagus hitonicola DSM 19315: Exchange and demand reactions
Organism: Algoriphagus hitonicola DSM 19315
139 reactions.

Boundary reactions, extracellular space, both ways: D-Glucose; H2O; H+; 2-Phosphoglycolate; 3,4-Dihydroxybenzoate; L-Leucine; 3-Methylbutanoic acid; 3-Oxoadipate; L-alanine-D-glutamate-meso-2,6-diaminoheptanedioate; L-Alanine; Chloride; L-alanine-D-glutamate-meso-2,6-diaminoheptanedioate-D-alanine; 5-Dehydro-D-gluconate; Dextrin; L-Arabinose; 4-Aminobutanoate; Acetoacetate; Acetaldehyde; Acetate; Choline; Phosphate; Ammonium; L-Malate; L-Asparagine; D-Alanine; L-Glutamine; Glycine; L-Arginine; Cys-Gly; Maltose; Amylose (n=300 repeat units, alpha-1,4-glc); D Arabinose; Fe3+; L-Lysine; Ornithine; L-Aspartate; Arsenite; Arsenate; Potassium; L-Proline; Cellobiose; Methanol; Butyrate (n-C4:0); Calcium; Cellulose (n=4 repeating units); Choline sulfate; Citrate; Magnesium; Mn2+; Co2+; Zinc; Succinate; Formate; Cold adapted KDO(2)-lipid (A); Oxalate; CO2; Cu2+; O2; L-Glutamate; Cytidine; Decanoate (n-C10:0); Deoxycytidine; D-Lactate; D-Serine; Celluose (n=500 repeating units, beta-1,4 glc); D-Galacturonate; Ethanolamine; Ethanol; H2; Fe2+; L-Fucose; Sn-Glycero-3-phosphoethanolamine; D-Galactose; Galactitol; Reduced glutathione; D-Gluconate; D Gluconate; D-Glucuronate; Beta-1,3/1,4-glucan (Barley, n=1500, Glc beta1->3,4 Glc); Beta-1,3/1,4-glucan (Barley, n=6, Glc beta1->3,4 Glc); Beta-1,3/1,4-glucan (Barley, n=4, Glc beta1->3,4 Glc); D-Glyceraldehyde; Glycine betaine; Glycolate; Glycogen (n=1500 repeat units) (glc alpha 1,4/6 glc); Glycerol; Guanine; Hydrogen sulfide; 4-Hydroxyphenylacetate; Hypoxanthine; Taurine; Isobutyrate; Isocitrate; L-Idonate; L-Isoleucine; Myo-Inositol; KDO(2)-lipid IV(A); Lactose; L-alanine-D-glutamate; L-alanine-L-glutamate; L-Lactate; Laminaribiose; Laminarin (n=30 repeat units, beta -1,3 glc); Maltoheptaose; Melibiose; Undecaprenyl diphosphate; NMN; Nitrite; Nitrate; Uridine; Octanoate (n-C8:0); Phenylacetic acid; Propionate (n-C3:0); Putrescine; Pyruvate; Sulfate; L-Valine; Raffinose; Spermidine; Urea; Salmochelin-S4-Fe-III; Salmochelin-S4; D-Sorbitol; Sulfur; Sucrose; Thiamin; Thymidine; Trimethylamine; Trimethylamine N-oxide; Toluene; Undecaprenyl phosphate; Xanthine; Xylan (12 backbone units, 3 glcur side chain); Xylan (4 backbone units, 1 glcur side chain); Xylan (8 backbone units, 2 glcur side chain); D-Xylose.
Boundary reactions, cytosol, leaves the system: 5'-deoxyribose; Heme O; Siroheme.